MapMan bin: RNA processing > RNA modification > tRNA methylation > TRM9-TRM112 tRNA uridine-methyltransferase complex > component TRM112
Species: Oryza sativa ssp. indica
Database: MapMan bin assignment (PLAZA 5.0)
Identifier: 16.5.7.4.2
Parent bin: RNA processing > RNA modification > tRNA methylation > TRM9-TRM112 tRNA uridine-methyltransferase complex

Genes assigned to this bin (1):
- OsR498G0714778800.01
